1,6-anhydro-N-acetylmuramate degradation in Actinocatenispora comari

Class: Amino-sugar metabolism. Proteins placed by automatic annotation (unreviewed entries).

Member: anhydro-N-acetylmuramic acid kinase (EC 2.7.1.170). Genes: anmK (NUM_18610, A0A8J4ABF4)
  1,6-anhydro-N-acetyl-beta-muramate + ATP + H2O = N-acetyl-D-muramate 6-phosphate + ADP + H(+) [RHEA:24952]
